A KEGG organism pathway
Organism: Meriones unguiculatus (Mongolian gerbil) (Eukaryotes > Animals > Mammals > Rodents)
Derived from the reference map by orthology, which does not show that the pathway is active here.

Genes
* Cdk7 (110566173): cyclin-dependent kinase 7 isoform X1 [K02202; EC 2.7.11.22, 2.7.11.23]
* Pole (110553165): DNA polymerase epsilon catalytic subunit A [K02324; EC 2.7.7.7]
* Pole2 (110556914): DNA polymerase epsilon subunit 2 isoform X1 [K02325; EC 2.7.7.7]
* Pole3 (110555564): DNA polymerase epsilon subunit 3 [K02326; EC 2.7.7.7]
* Pold1 (110546848): DNA polymerase delta catalytic subunit [K02327; EC 2.7.7.7]
* Pold2 (110546076): DNA polymerase delta subunit 2 isoform X1 [K02328]
* Polr2a (110555136): DNA-directed RNA polymerase II subunit RPB1 [K03006; EC 2.7.7.6]
* Polr2l (110553909): DNA-directed RNA polymerases I, II, and III subunit RPABC5 [K03007]
* Polr2j (110557245): DNA-directed RNA polymerase II subunit RPB11 [K03008]
* Polr2b (110560329): DNA-directed RNA polymerase II subunit RPB2 [K03010; EC 2.7.7.6]
* Polr2c (110559525): DNA-directed RNA polymerase II subunit RPB3 [K03011]
* Polr2d (110552230): DNA-directed RNA polymerase II subunit RPB4 [K03012]
* Polr2e (110551376): DNA-directed RNA polymerases I, II, and III subunit RPABC1 [K03013]
* Polr2f (110541857): DNA-directed RNA polymerases I, II, and III subunit RPABC2 [K03014]
* 110555917: DNA-directed RNA polymerases I, II, and III subunit RPABC2 [K03014]
* Polr2g (110557465): DNA-directed RNA polymerase II subunit RPB7 [K03015]
* Polr2h (110549397): DNA-directed RNA polymerases I, II, and III subunit RPABC3 [K03016]
* Polr2i (110550801): DNA-directed RNA polymerase II subunit RPB9 [K03017]
* Gtf2h1 (110559667): transcription initiation factor TFIIH subunit 1 [K03141]
* Gtf2h2c (110566802): transcription initiation factor TFIIH subunit 2 [K03142]
* Gtf2h3 (110552687): transcription initiation factor TFIIH subunit 3 [K03143]
* Gtf2h4 (110557132): transcription initiation factor TFIIH subunit 4 [K03144]
* Pold3 (110562269): DNA polymerase delta subunit 3 isoform X1 [K03504]
* Pold4 (110560354): DNA polymerase delta subunit 4 [K03505]
* Pole4 (110561608): DNA polymerase epsilon subunit 4 [K03506; EC 2.7.7.7]
* Rbx1 (110550435): E3 ubiquitin-protein ligase RBX1 [K03868; EC 2.3.2.32]
* Pcna (110557028): proliferating cell nuclear antigen [K04802]
* Ccnh (110564463): cyclin-H isoform X1 [K06634]
* Rpa1 (110551473): replication protein A 70 kDa DNA-binding subunit isoform X1 [K07466]
* Ddb2 (110550733): DNA damage-binding protein 2 [K10140]
* Ercc8 (110546132): DNA excision repair protein ERCC-8 isoform X3 [K10570]
* Cul4b (110539746): cullin-4B isoform X1 [K10609]
* Cul4a (110559734): cullin-4A isoform X1 [K10609]
* Ddb1 (110548072): DNA damage-binding protein 1 isoform X2 [K10610]
* Rpa2 (110552586): replication protein A 32 kDa subunit [K10739]
* Rpa3 (110561172): replication protein A 14 kDa subunit [K10740]
* Lig1 (110562937): DNA ligase 1 isoform X1 [K10747; EC 6.5.1.1, 6.5.1.6, 6.5.1.7]
* Rfc1 (110550662): replication factor C subunit 1 isoform X1 [K10754]
* Rfc4 (110548115): replication factor C subunit 4 [K10755]
* Rfc2 (110554196): replication factor C subunit 2 [K10755]
* Rfc5 (110551912): replication factor C subunit 5 [K10756]
* Rfc3 (110562915): replication factor C subunit 3 [K10756]
* Xpc (110549251): xeroderma pigmentosum group C-complementing protein [K10838]
* Rad23a (110545830): UV excision repair protein RAD23 [K10839]
* Rad23b (110559974): UV excision repair protein RAD23 [K10839]
* 110540272: centrin-2-like [K10840]
* 110548835: centrin-2 [K10840]
* 132651473: centrin-2-like [K10840]
* Ercc6 (110559561): DNA excision repair protein ERCC-6 [K10841]
* Mnat1 (110554584): CDK-activating kinase assembly factor MAT1 [K10842]
* Ercc3 (110542064): general transcription and DNA repair factor IIH helicase subunit XPB [K10843; EC 5.6.2.4]
* Ercc2 (110551504): general transcription and DNA repair factor IIH helicase subunit XPD isoform X1 [K10844; EC 5.6.2.3]
* Gtf2h5 (110547873): TFIIH basal transcription factor complex TTD-A subunit [K10845]
* 110564646: TFIIH basal transcription factor complex TTD-A subunit [K10845]
* Ercc5 (110565463): DNA excision repair protein ERCC-5 [K10846]
* Xpa (110555010): DNA-repair protein complementing XP-A cells [K10847]
* Ercc4 (110558894): DNA excision repair protein ERCC-4 [K10848; EC 3.1.-.-]
* Ercc1 (110551502): DNA excision repair protein ERCC-1 [K10849]
* Polr2m (110553512): DNA-directed RNA polymerase II subunit GRINL1A [K21987]
* Uvssa (110557382): UV-stimulated scaffold protein A [K23720]

Name of this pathway: Nucleotide excision repair - Meriones unguiculatus (Mongolian gerbil)
KEGG pathway mun03420
Class: Genetic Information Processing > Replication and repair

Nucleotide excision repair (NER) is a mechanism to recognize and repair bulky DNA damage caused by compounds, environmental carcinogens, and exposure to UV-light. In humans hereditary defects in the NER pathway are linked to at least three diseases: xeroderma pigmentosum (XP), Cockayne syndrome (CS), and trichothiodystrophy (TTD). The repair of damaged DNA involves at least 30 polypeptides within two different sub-pathways of NER known as transcription-coupled repair (TCR-NER) and global genome repair (GGR-NER). TCR refers to the expedited repair of lesions located in the actively transcribed strand of genes by RNA polymerase II (RNAP II). In GGR-NER the first step of damage recognition involves XPC-hHR23B complex together with XPE complex (in prokaryotes, uvrAB complex). The following steps of GGR-NER and TCR-NER are similar.
